EMBL GEMs Dactylosporangium aurantiacum NRRL B 8018: Fatty Acid Metabolism
Organism: Dactylosporangium aurantiacum NRRL B 8018
14 reactions and 8 genes.
The model file names no subsystems; reactions are grouped by the subsystem or pathway that their identifiers have in BiGG, VMH, KEGG or MetaCyc, so a group may be only a fragment of its pathway.

1. Palmitoyl CoA desaturase  n C160CoA   n C161CoA, EC 1.14.19.1
   H+ + NADPH + O2 + Palmitoyl-CoA (n-C16:0CoA) -> 2 H2O + Hexadecenoyl-CoA (n-C16:1CoA) + NADP+  (cytosol)
   Genes: WP_081970774.1

2. Stearoyl CoA desaturase  n C180CoA   n C181CoA, EC 1.14.19.1
   H+ + NADPH + O2 + Stearoyl-CoA (n-C18:0CoA) -> 2 H2O + NADP+ + Octadecenoyl-CoA (n-C18:1CoA)  (cytosol)
   Genes: WP_033364300.1

3. Fatty acid synthase  n C80   lumped reaction, EC 2.3.1.85
   Acetyl-CoA + 8 H+ + 3 Malonyl-CoA + 6 NADPH -> 3 CO2 + 4 CoA + 2 H2O + 6 NADP+ + Octanoate (n-C8:0)  (cytosol)
   Genes: WP_033357429.1 and WP_033362790.1 and WP_033363001.1 and WP_052388233.1

4. Fatty acid synthase  n C100, EC 2.3.1.85
   3 H+ + Malonyl-CoA + 2 NADPH + Octanoate (n-C8:0) -> CO2 + CoA + Decanoate (n-C10:0) + H2O + 2 NADP+  (cytosol)
   Genes: WP_033357429.1 and WP_033362790.1 and WP_033363001.1 and WP_052388233.1

5. Fatty acid synthase  n C120, EC 2.3.1.85
   Decanoate (n-C10:0) + 3 H+ + Malonyl-CoA + 2 NADPH -> CO2 + CoA + Dodecanoate (n-C12:0) + H2O + 2 NADP+  (cytosol)
   Genes: WP_033357429.1 and WP_033362790.1 and WP_033363001.1 and WP_052388233.1

6. Fatty acid synthase  n C140, EC 2.3.1.85
   Dodecanoate (n-C12:0) + 3 H+ + Malonyl-CoA + 2 NADPH -> CO2 + CoA + H2O + 2 NADP+ + Tetradecanoate (n-C14:0)  (cytosol)
   Genes: WP_052388242.1 or (WP_033357429.1 and WP_033362790.1 and WP_033363001.1 and WP_052388233.1)

7. Fatty acid synthase  n C160, EC 2.3.1.85
   3 H+ + Malonyl-CoA + 2 NADPH + Tetradecanoate (n-C14:0) -> CO2 + CoA + H2O + Hexadecanoate (n-C16:0) + 2 NADP+  (cytosol)
   Genes: WP_033357429.1 and WP_033362790.1 and WP_033363001.1 and WP_052388233.1

8. Fatty acid synthase  n C180, EC 2.3.1.85
   3 H+ + Hexadecanoate (n-C16:0) + Malonyl-CoA + 2 NADPH -> CO2 + CoA + H2O + 2 NADP+ + Octadecanoate (n-C18:0)  (cytosol)
   Genes: WP_033357429.1 and WP_033362790.1 and WP_033363001.1 and WP_052388233.1

9. FAS200
   3 H+ + Malonyl-CoA + 2 NADPH + Octadecanoate (n-C18:0) -> CO2 + CoA + H2O + 2 NADP+ + Arachidic acid  (cytosol)
   Genes: WP_033357429.1 and WP_033362790.1 and WP_033363001.1 and WP_052388233.1

10. Fatty acid synthase  n C181
   4 H+ + Hexadecanoate (n-C16:0) + Malonyl-CoA + 3 NADPH + O2 -> CO2 + CoA + 3 H2O + 3 NADP+ + Octadecenoate (n-C18:1)  (cytosol)
   Genes: WP_033357429.1 and WP_033362790.1 and WP_033363001.1 and WP_052388233.1

11. Fatty acid synthase  n C161
   4 H+ + Malonyl-CoA + 3 NADPH + O2 + Tetradecanoate (n-C14:0) -> CO2 + CoA + 3 H2O + Hexadecenoate (n-C16:1) + 3 NADP+  (cytosol)
   Genes: WP_033357429.1 and WP_033362790.1 and WP_033363001.1 and WP_052388233.1

12. PLCD
   H2O + Phosphatidyl 1D myo inositol -> 1,2-Diacyl-sn-glycerol (dihexadecanoyl, n-C16:0) + H+ + 1D-myo-Inositol 1-phosphate  (cytosol)
   Genes: WP_033360868.1

13. PLIPA1E160, EC 3.1.1.32
   H2O + Phosphatidylethanolamine (dihexadecanoyl, n-C16:0) -> 2-Acyl-sn-glycero-3-phosphoethanolamine (n-C16:0) + H+ + Hexadecanoate (n-C16:0)  (cytosol)

14. PLIPA1E180, EC 3.1.1.32
   H2O + Phosphatidylethanolamine (dioctadecanoyl, n-C18:0) -> 2-Acyl-sn-glycero-3-phosphoethanolamine (n-C18:0) + H+ + Octadecanoate (n-C18:0)  (cytosol)